Phytohormone action > brassinosteroid > perception and signal transduction > receptor complex > co-receptor protein kinase (BAK/SERK)
Lupinus albus, MapMan bin assignment (PLAZA 5.0)

Identifier: 11.3.2.1.2
Parent bin: Phytohormone action > brassinosteroid > perception and signal transduction > receptor complex

Genes assigned to this bin (6):
Lalb_Chr15g0090511, Lalb_Chr07g0189481, Lalb_Chr02g0141701, Lalb_Chr06g0161891, Lalb_Chr21g0305661, Lalb_Chr18g0060621
